Organism: Thermocaproicibacter melissae MDTJ8, genome GCF_024498295.1 (Clostridia); 7 of 16 orthologous groups of one pathway present.

- GltA, Citrate synthase (COG0372; EC 2.3.3.16): NOG13_RS06960 (WP_283109851.1, 458 aa), NOG13_RS08310 (WP_283110097.1, 458 aa)
- AcnA, Aconitase A (COG1048; EC 4.2.1.3): NOG13_RS03555 (WP_283110904.1, 645 aa)
- Icd, Isocitrate dehydrogenase (COG0538; EC 1.1.1.42): NOG13_RS03560 (WP_283110905.1, 402 aa)
- LeuB, Isocitrate dehydrogenase (COG0473; EC 1.1.1.42): NOG13_RS08275 (WP_283110090.1, 357 aa)
- TtdA, Fumarate hydratase class I, N-terminal domain (COG1951; EC 4.2.1.2): NOG13_RS05560 (WP_283109590.1, 282 aa)
- FumA, Fumarate hydratase class I, C-terminal domain (COG1838; EC 4.2.1.2): NOG13_RS02425 (WP_283110715.1, 178 aa)
- Mdh, Malate dehydrogenase (COG0039; EC 1.1.1.37): NOG13_RS00370 (WP_283110346.1, 316 aa), NOG13_RS05895 (WP_283109656.1, 317 aa)
Not found in this genome: AcnB (COG1049), IcdM (COG2838), SucA (COG0567), SucD (COG0074), SucC (COG0045), SdhA (COG1053), SdhB/FrdB (COG0479), FumC (COG0114), AllD (COG2055)

Pathway or system: TCA cycle.
